Lipid IV(A) biosynthesis in Tannerella forsythia 92A2

Class: Glycolipid biosynthesis. Proteins placed by automatic annotation (unreviewed entries).

Sub-pathway: lipid IV(A) from (3R)-3-hydroxytetradecanoyl-[acyl-carrier-protein] and UDP-N-acetyl-alpha-D-glucosamine
Step 2 of 6: UDP-3-O-acyl-N-acetylglucosamine deacetylase (EC 3.5.1.108); 3-hydroxyacyl-[acyl-carrier-protein] dehydratase (EC 4.2.1.59). Genes: fabZ (BFO_1369, G8UKA9)
  a UDP-3-O-[(3R)-3-hydroxyacyl]-N-acetyl-alpha-D-glucosamine + H2O = a UDP-3-O-[(3R)-3-hydroxyacyl]-alpha-D-glucosamine + acetate [RHEA:67816]
  a (3R)-hydroxyacyl-[ACP] = a (2E)-enoyl-[ACP] + H2O [RHEA:13097]
Step 6 of 6: tetraacyldisaccharide 4'-kinase (EC 2.7.1.130). Genes: lpxK (BFO_2844, G8UNC1)
  a lipid A disaccharide + ATP = a lipid IVA + ADP + H(+) [RHEA:67840]
